Organism: Citrus clementina
Source: PlantRegMap
Method: promoter scan with the factor's binding motif, no further support

Genes with the motif in their promoter (106):
Ciclev10013917m.g Ciclev10030056m.g Ciclev10023256m.g Ciclev10023617m.g Ciclev10010040m.g Ciclev10006733m.g Ciclev10011836m.g Ciclev10033093m.g Ciclev10027367m.g Ciclev10020626m.g Ciclev10004103m.g Ciclev10011137m.g Ciclev10027985m.g Ciclev10011562m.g Ciclev10007994m.g Ciclev10025351m.g Ciclev10020205m.g Ciclev10015510m.g Ciclev10033840m.g Ciclev10023728m.g Ciclev10026934m.g Ciclev10010180m.g Ciclev10015314m.g Ciclev10033754m.g Ciclev10010687m.g
Ciclev10018593m.g Ciclev10017796m.g Ciclev10023644m.g Ciclev10017369m.g Ciclev10027077m.g Ciclev10018420m.g Ciclev10005323m.g Ciclev10032005m.g Ciclev10027056m.g Ciclev10026181m.g Ciclev10019380m.g Ciclev10025449m.g Ciclev10027407m.g Ciclev10002208m.g Ciclev10020225m.g Ciclev10010601m.g Ciclev10016102m.g Ciclev10026074m.g Ciclev10006200m.g Ciclev10017942m.g Ciclev10026612m.g Ciclev10033612m.g Ciclev10015801m.g Ciclev10017960m.g Ciclev10027064m.g
Ciclev10001726m.g Ciclev10023925m.g Ciclev10019276m.g Ciclev10026747m.g Ciclev10024198m.g Ciclev10027493m.g Ciclev10029627m.g Ciclev10023297m.g Ciclev10027443m.g Ciclev10019321m.g Ciclev10008711m.g Ciclev10014958m.g Ciclev10011992m.g Ciclev10022825m.g Ciclev10026188m.g Ciclev10032489m.g Ciclev10002031m.g Ciclev10007708m.g Ciclev10014182m.g Ciclev10002945m.g Ciclev10004775m.g Ciclev10027617m.g Ciclev10019222m.g Ciclev10023906m.g Ciclev10030293m.g
Ciclev10006939m.g Ciclev10025232m.g Ciclev10033660m.g Ciclev10027620m.g Ciclev10017678m.g Ciclev10013677m.g Ciclev10022664m.g Ciclev10017492m.g Ciclev10002646m.g Ciclev10017569m.g Ciclev10017657m.g Ciclev10010665m.g Ciclev10006417m.g Ciclev10022050m.g Ciclev10016224m.g Ciclev10010220m.g Ciclev10033975m.g Ciclev10027054m.g Ciclev10024521m.g Ciclev10033370m.g Ciclev10019543m.g Ciclev10019583m.g Ciclev10021622m.g Ciclev10004902m.g Ciclev10031995m.g
Ciclev10031929m.g Ciclev10004091m.g Ciclev10016448m.g Ciclev10003368m.g Ciclev10011982m.g Ciclev10011477m.g

Regulon: Ciclev10026089m.g targets
